Biotin metabolism in Parabacteroides merdae ERR1022364
Subsystem of AGORA2 Parabacteroides merdae ERR1022364, a genome-scale metabolic model of Parabacteroides merdae ERR1022364, version 2.01. It holds 5 reactions and 6 genes.
Reactions are grouped by the subsystem they have in other AGORA2 strains.

- L-alanine + H+ + Pimeloyl-CoA <-> 8-Amino-7-oxononanoate + CO2 + CoA in the cytoplasm. 8-amino-7-oxononanoate synthase (EC 2.3.1.47), encoded by ERR1022364.contigs.RAST.CDS.3534.
- 8-Amino-7-oxononanoate + S-Adenosyl-L-methionine <-> S-Adenosyl-4-methylthio-2-oxobutanoate + 7,8-Diaminononanoate in the cytoplasm. adenosylmethionine-8-amino-7-oxononanoate transaminase (EC 2.6.1.62), encoded by ERR1022364.contigs.RAST.CDS.3535.
- ATP + CO2 + 7,8-Diaminononanoate -> ADP + Dethiobiotin + 3 H+ + phosphate in the cytoplasm. dethiobiotin synthase (EC 6.3.3.3), encoded by ERR1022364.contigs.RAST.CDS.3531.
- S-Adenosyl-L-methionine + Dethiobiotin + Sulfur -> Biotin + 5-Deoxyadenosine + H+ + L-methionine in the cytoplasm. Biotin synthase (EC 2.8.1.6), encoded by ERR1022364.contigs.RAST.CDS.3536.
- Holocarboxylase (biotin covalent bound to Lys residue of apoC) + ATP + Bicarbonate -> ADP + Carboxybiotin-carboxyl-carrier protein + H+ + phosphate in the cytoplasm. biotin-carboxyl-carrier-protein:carbon-dioxide ligase (ADP-forming), encoded by unknown gene and ERR1022364.contigs.RAST.CDS.999 and unknown gene and ERR1022364.contigs.RAST.CDS.1000.